L-tyrosine biosynthesis in Fusarium napiforme

Class: Amino-acid biosynthesis. Proteins placed by automatic annotation (unreviewed entries).

Sub-pathway: (4-hydroxyphenyl)pyruvate from prephenate (NADP(+) route)
Step 1 of 1: prephenate dehydrogenase (NADP(+)) (EC 1.3.1.13). Genes: FNAPI_9768 (A0A8H5MWE8)
  prephenate + NADP(+) = 3-(4-hydroxyphenyl)pyruvate + CO2 + NADPH [RHEA:21640]
